MapMan bin: Carbohydrate metabolism > sucrose metabolism > degradation > invertase activities > alkaline sucrose-specific invertase (CIN)
Species: Carpinus fangiana
Database: MapMan bin assignment (PLAZA 5.0)
Identifier: 3.1.4.1.3
Parent bin: Carbohydrate metabolism > sucrose metabolism > degradation > invertase activities

Genes assigned to this bin (8):
Cfa013950, Cfa011247, Cfa015969, Cfa015686, Cfa006716, Cfa017845, Cfa015125, Cfa010068
